EMBL GEMs Actinoplanes missouriensis 431: Citric Acid Cycle
Organism: Actinoplanes missouriensis 431
8 reactions and 14 genes.
The model file names no subsystems; reactions are grouped by the subsystem or pathway that their identifiers have in BiGG, VMH, KEGG or MetaCyc, so a group may be only a fragment of its pathway.

- CoA + S Succinyldihydrolipoamide => Succinyl-CoA + Dihydrolipoamide in the cytosol. Oxoglutarate dehydrogenase (dihydrolipoamide S-succinyltransferase) (EC 2.3.1.61), encoded by WP_014441505.1 or WP_014443484.1.
- ATP + CoA + Succinate <=> ADP + Phosphate + Succinyl-CoA in the cytosol. Succinyl-CoA synthetase (ADP-forming) (EC 6.2.1.5), encoded by WP_014440833.1 and WP_014440834.1.
- Fumarate + H2O <=> L-Malate in the cytosol. Fumarase (EC 4.2.1.2), encoded by WP_014447839.1 or WP_014447842.1.
- L-Malate + NAD+ <=> H+ + NADH + Oxaloacetate in the cytosol. Malate dehydrogenase (EC 1.1.1.37), encoded by WP_041830943.1.
- Acetyl-CoA + H2O + Oxaloacetate => Citrate + CoA + H+ in the cytosol. Citrate synthase (EC 2.3.3.3), encoded by WP_014440509.1 or WP_014443951.1 or WP_014444691.1 or WP_014445541.1.
- Citrate <=> Isocitrate in the cytosol. Aconitase (EC 4.2.1.3), encoded by WP_041829626.1.
- Isocitrate + NADP+ <=> 2-Oxoglutarate + CO2 + NADPH in the cytosol. Isocitrate dehydrogenase (NADP) (EC 1.1.1.42), encoded by WP_014440841.1.
- 2-Oxoglutarate + H+ => CO2 + Succinic semialdehyde in the cytosol. 2 oxoglutarate decarboxylase (EC 4.1.1.71), encoded by WP_041830276.1.

Genes: WP_041829626.1, WP_014441505.1, WP_014443484.1, WP_014440509.1, WP_014443951.1, WP_014444691.1, WP_014445541.1, WP_014447839.1, WP_014447842.1, WP_014440841.1, WP_041830943.1, WP_041830276.1, WP_014440833.1, WP_014440834.1